L-threonine degradation via propanoate pathway in Halobacteroides halobius DSM 5150

Class: Amino-acid degradation. Proteins placed by automatic annotation (unreviewed entries).

Sub-pathway: propanoate from L-threonine
Step 1 of 4: threonine ammonia-lyase (EC 4.3.1.19). Genes: Halha_2488 (L0KAQ5)
  L-threonine = 2-oxobutanoate + NH4(+) [RHEA:22108]
